A KEGG organism pathway
Organism: Harmonia axyridis (harlequin ladybird) (Eukaryotes > Animals > Insects > Coleoptera)
Projected from a reference pathway through KEGG orthologs, so not all of it need apply to this organism.
Only part of this genome's gene assignments is listed here.

## Reactions
- Malonyl-[acp] methyl ester => 3-Ketoglutaryl-[acp] methyl ester. Malonyl-[acp] methyl ester + Malonyl-[acyl-carrier protein] <=> 3-Ketoglutaryl-[acp] methyl ester + CO2 + Acyl-carrier protein (R10115, EC 2.3.1.179). Catalysed by 3-oxoacyl-[acyl-carrier-protein] synthase II: 123680461.
- Glutaryl-[acp] methyl ester => 3-Ketopimeloyl-[acp] methyl ester. Glutaryl-[acp] methyl ester + Malonyl-[acyl-carrier protein] <=> 3-Ketopimeloyl-[acp] methyl ester + CO2 + Acyl-carrier protein (R10119, EC 2.3.1.179). Catalysed by 3-oxoacyl-[acyl-carrier-protein] synthase II: 123680461.
- Biotin => Biotinyl-5'-AMP. ATP + Biotin <=> Diphosphate + Biotinyl-5'-AMP (R01074, EC 6.3.4.10, 6.3.4.11, 6.3.4.15, 6.3.4.9). Catalysed by biotin---protein ligase: Hcs (123675586).
- Biotinyl-5'-AMP => Holo-[carboxylase]. Biotinyl-5'-AMP + Apo-[carboxylase] <=> AMP + Holo-[carboxylase] (R05145, EC 6.3.4.10, 6.3.4.11, 6.3.4.15, 6.3.4.9). Catalysed by biotin---protein ligase: Hcs.

Name of this pathway: Biotin metabolism - Harmonia axyridis (harlequin ladybird)
KEGG pathway haxr00780
Class: Metabolism > Metabolism of cofactors and vitamins

Biotin (vitamin H or vitamin B7) is the essential cofactor of biotin-dependent carboxylases, such as pyruvate carboxylase and acetyl-CoA carboxylase. Mammals cannot synthesize biotin, while in bacteria, fungi, and plants it is synthesized from pimelate thioester through different pathways. In E. coli and many organisms, pimelate thioester is derived from malonyl-ACP. The pathway starts with the methylation to malonyl-ACP methyl ester, followed by the fatty acid chain elongation cycle to form pimeloyl-ACP methyl ester, which is then demethylated to form pimeloyl-ACP. Pimeloyl-ACP is converted to biotin through the final four steps in the biotin bicyclic ring assembly, which are conserved among biotin-producing organisms. In B. subtilis, biotin is derived from pimeloyl-ACP formed by oxidative cleavage of long-chain acyl-ACPs. Some bacteria synthesize biotin from pimeloyl-CoA derived from pimelate. Biotin is covalently attached to biotin-dependent carboxylase by biotin protein ligase, also known as holocarboxylase synthase in mammals, to form an active holocarboxylase. After degradation of the biotinylated carboxylase into biocytin, it is further degraded by biotinidase to release free biotin, which is recycled in holocarboxylase synthesis. Biotin is catabolized by beta-oxidation of the valeric acid side chain or oxidation of sulfur in the heterocyclic ring.
